Pantothenate/CoA biosynthesis in Singulisphaera acidiphila DSM 18658

Genome GCF_000242455.2 (Planctomycetota); 7 of 13 orthologous groups present.

- PanB, Ketopantoate hydroxymethyltransferase (COG0413; EC 2.1.2.11): SINAC_RS14305 (WP_015246351.1, 266 aa)
- PanD, Aspartate 1-decarboxylase (COG0853; EC 4.1.1.11): SINAC_RS26095 (WP_015248567.1, 129 aa)
- GadA, Aspartate 1-decarboxylase (COG0076; EC 4.1.1.11): SINAC_RS00970 (WP_015243835.1, 454 aa), SINAC_RS10625 (WP_015245652.1, 466 aa)
- PanC, Pantothenate synthetase (pantoate--beta-alanine ligase, AMP-forming) (COG0414; EC 6.3.2.1): SINAC_RS26090 (WP_015248566.1, 289 aa)
- CoaBC, Phosphopantothenoylcysteine synthetase (COG0452; EC 4.1.1.36;EC 6.3.2.5): SINAC_RS23890 (WP_015248134.1, 226 aa), SINAC_RS32305 (WP_015249751.1, 259 aa)
- CoaD, Phosphopantetheine adenylyltransferase (COG0669; EC 2.7.7.3): SINAC_RS31405 (WP_015249576.1, 174 aa)
- CoaE, Dephospho-CoA kinase (COG0237; EC 2.7.1.24): SINAC_RS26315 (WP_015248613.1, 268 aa)
Not found in this genome: PanE (COG1893), aPPS (COG1701), CoaA (COG1072), PanK (COG5146), PoK (COG1829), CAB4 (COG1019)
